Organism: Brevirhabdus pacifica. Proteins placed by automatic annotation (unreviewed entries).

Sub-pathway: iminoaspartate from L-aspartate (dehydrogenase route)
Step 1 of 1: aspartate dehydrogenase (EC 1.4.1.21). Genes: nadX (BV394_04685, A0A1U7DM71)
  L-aspartate + NAD(+) + H2O = oxaloacetate + NH4(+) + NADH + H(+) [RHEA:11788]
  L-aspartate + NADP(+) + H2O = oxaloacetate + NH4(+) + NADPH + H(+) [RHEA:11784]

Sub-pathway: nicotinate D-ribonucleotide from nicotinate
Step 1 of 1: nicotinate phosphoribosyltransferase (EC 6.3.4.21). Genes: pncB (BV394_09680, A0A1U7DIY6)
  5-phospho-alpha-D-ribose 1-diphosphate + nicotinate + ATP + H2O = nicotinate beta-D-ribonucleotide + ADP + phosphate + diphosphate [RHEA:36163]

Sub-pathway: deamido-NAD(+) from nicotinate D-ribonucleotide
Step 1 of 1: nicotinate-nucleotide adenylyltransferase (EC 2.7.7.18). Genes: nadD (BV394_04815, A0A1U7DGJ1)
  nicotinate beta-D-ribonucleotide + ATP + H(+) = deamido-NAD(+) + diphosphate [RHEA:22860]

Sub-pathway: NAD(+) from deamido-NAD(+) (L-Gln route)
Step 1 of 1: NAD(+) synthase (glutamine-hydrolyzing) (EC 6.3.5.1). Genes: nadE (BV394_04870, A0A1U7DGV3)
  deamido-NAD(+) + L-glutamine + ATP + H2O = L-glutamate + AMP + diphosphate + NAD(+) + H(+) [RHEA:24384]

Pathway: NAD(+) biosynthesis (cofactor biosynthesis) in Brevirhabdus pacifica.
